AT3G15380
Organism: Arabidopsis thaliana

Ligands in cell-cell communication lists:
POM1: listed by PlantPhoneDB; from STRING